A KEGG organism pathway
Organism: Rissa tridactyla (black-legged kittiwake) (Eukaryotes > Animals > Birds > other Neoaves)
Projected from a reference pathway through KEGG orthologs, so not all of it need apply to this organism.

## Reactions
UDP-alpha-D-galactose + Procollagen 5-hydroxy-L-lysine <=> UDP + 5-(D-Galactosyloxy)-L-lysine-procollagen (R03380, EC 2.4.1.50). Catalysed by collagen beta-1,O-galactosyltransferase: COLGALT1 (128901428), COLGALT2 (128914223).
UDP-N-acetyl-D-galactosamine + [Protein]-L-serine <=> UDP + Tn antigen (R05907, EC 2.4.1.41). Catalysed by polypeptide N-acetylgalactosaminyltransferase: GALNT6 (128901292), GALNT1 (128904992), GALNT15 (128905951), GALNT11 (128906190), GALNT12 (128906193), GALNT2 (128907196), GALNT14 (128907682), GALNT16 (128908807), GALNT18 (128909146), GALNT7 (128910403), GALNTL6 (128910684), GALNT5 (128912337), GALNT4 (128912459), GALNT3 (128912656), GALNT13 (128913102), GALNT17 (128913144), GALNT10 (128916148), GALNT9 (128917091).
UDP-D-galactose + Tn antigen <=> UDP + Thomsen-Friedenreich antigen (R05908, EC 2.4.1.122). Catalysed by glycoprotein-N-acetylgalactosamine 3-beta-galactosyltransferase: C1GALT1 (128905610); C1GALT1-specific chaperone 1: C1GALT1C1 (128914486).
Dolichyl phosphate D-mannose + [Protein]-L-serine <=> Dolichyl phosphate + G13027 (R07620, EC 2.4.1.109). Catalysed by dolichyl-phosphate-mannose-protein mannosyltransferase: POMT2 (128908703), POMT1 (128917697).
UDP-D-xylose + G13051 <=> UDP + G03532 (R09290, EC 2.4.2.42). Catalysed by UDP-D-xylose:beta-D-glucoside alpha-1,3-D-xylosyltransferase: GXYLT1 (128902180), GXYLT2 (128915799).
GDP-L-fucose + [Protein]-L-serine <=> GDP + G13052 (R09295, EC 2.4.1.221). Catalysed by peptide-O-fucosyltransferase: POFUT2 (128912816), POFUT1 (128916710).
UDP-N-acetyl-D-glucosamine + G13052 <=> UDP + G13053 (R09296, EC 2.4.1.222). Catalysed by fringe: MFNG (128904191), LFNG (128914178), RFNG (128917829).
CMP-N-acetylneuraminate + G13054 <=> CMP + G05914 (R09297, EC 2.4.3.6). Catalysed by N-acetyllactosaminide alpha-2,3-sialyltransferase (sialyltransferase 6): ST3GAL3 (128913541).
CMP-N-acetylneuraminate + G13054 <=> CMP + G10982 (R09298, EC 2.4.3.1). Catalysed by beta-galactoside alpha-2,6-sialyltransferase (sialyltransferase 1): ST6GAL1 (128911183); beta-galactoside alpha-2,6-sialyltransferase (sialyltransferase 2): ST6GAL2 (128904444).
UDP-D-galactose + G13053 <=> UDP + G13054 (R09299, EC 2.4.1.-). Catalysed by beta-1,4-galactosyltransferase 1: B4GALT1 (128902483); beta-1,4-galactosyltransferase 2: ATP6V0B (128913540); beta-1,4-galactosyltransferase 3: 128900968, B4GALT3 (128901024), 128908047.
UDP-N-acetyl-D-glucosamine + [Protein]-L-serine <=> UDP + G12573 (R09304, EC 2.4.1.255). Catalysed by protein O-GlcNAc transferase: OGT (128914509); EGF domain-specific O-GlcNAc transferase: EOGT (128915826).
UDP-D-glucose + [Protein]-L-serine <=> UDP + G13051 (R09315, EC 2.4.1.376). Catalysed by EGF-domain serine glucosyl/xylosyltransferase: POGLUT1 (128902032).
UDP-D-glucose + G13052 <=> UDP + G10981 (R09316, EC 2.4.1.-). Catalysed by UDP-glucose:O-linked fucose beta-1,3-glucosyltransferase: B3GLCT (128916974).
UDP-D-xylose + G03532 <=> UDP + G10913 (R12637, EC 2.4.2.62). Catalysed by xylosyl alpha-1,3-xylosyltransferase: XXYLT1 (128911520).

## Other genes on the map
POFUT3 (128902905): alpha-(1,3)-fucosyltransferase 10 [K09669; EC 2.4.1.221]
POFUT4 (128910839): alpha-(1,3)-fucosyltransferase 11 [K11257; EC 2.4.1.221]

Name of this pathway: Other types of O-glycan biosynthesis - Rissa tridactyla (black-legged kittiwake)
KEGG pathway rtd00514
Class: Metabolism > Glycan biosynthesis and metabolism

O-linked glycosylation is the attachment of monosaccharides to the hydroxyl groups of amino acids, mostly serine and threonine, and is found in eukaryotes, archaea and bacteria. O-glycans exhibit diverse types of modifications where the innermost monosaccharide is N-acetylgalactosamine (map00512), mannose in mammals (map00515), and others (this map) including N-acetylglucosamine, fucose, glucose, galactose, mannose in yeast and arabinose in plants.
